Nicotinate and nicotinamide metabolism - Fopius arisanus
KEGG pathway fas00760
Organism: Fopius arisanus (Eukaryotes > Animals > Insects > Hymenoptera)
The steps and any description are KEGG's general ones. This genome's genes are matched to them by orthology.
Class: Metabolism > Metabolism of cofactors and vitamins

## Reactions
  Deamino-NAD+ => NAD+. ATP + Deamino-NAD+ + L-Glutamine + H2O <=> AMP + Diphosphate + NAD+ + L-Glutamate (R00257, EC 6.3.5.1). Catalysed by NAD+ synthase (glutamine-hydrolysing): Nadsyn (105264024).
  Nicotinate D-ribonucleotide <=> Nicotinate. Nicotinate D-ribonucleotide + Diphosphate + ADP + Orthophosphate <=> Nicotinate + 5-Phospho-alpha-D-ribose 1-diphosphate + ATP + H2O + H+ (R01724, EC 6.3.4.21). Catalysed by nicotinate phosphoribosyltransferase: Naprt (105263537).
  Nicotinate D-ribonucleotide => Nicotinate D-ribonucleoside. Nicotinate D-ribonucleotide + H2O <=> Nicotinate D-ribonucleoside + Orthophosphate (R03346, EC 3.1.3.5). Catalysed by 5'-nucleotidase: Nt5b (105265501); 5'-nucleotidase: 105263153.
  Nicotinate D-ribonucleoside <=> Nicotinate. Nicotinate D-ribonucleoside + Orthophosphate <=> Nicotinate + alpha-D-Ribose 1-phosphate + H+ (R02295, EC 2.4.2.1). Catalysed by purine-nucleoside phosphorylase: 105270393.
  Nicotinate D-ribonucleoside => Nicotinate D-ribonucleotide. Nicotinate D-ribonucleotide + ADP <=> Nicotinate D-ribonucleoside + ATP (R03347, EC 2.7.1.173). Catalysed by nicotinamide/nicotinate riboside kinase: Nrk1 (105271482).
  NAD+ => Nicotinamide. NAD+ + H2O <=> Nicotinamide + ADP-ribose (R00102, EC 3.2.2.6). Catalysed by NAD(+) hydrolase SARM1: Sarm (105269068).
  NAD+ => NADP+. ATP + NAD+ <=> ADP + NADP+ (R00104, EC 2.7.1.23). Catalysed by NAD+ kinase: 105263126, Nadk2 (105269569).
  NAD+ => Nicotinamide. NAD+ + Histone N6-acetyl-L-lysine + H2O <=> Nicotinamide + Histone-L-lysine + O-Acetyl-ADP-ribose + H+ (R10633, EC 2.3.1.286). Catalysed by NAD-dependent protein deacetylase sirtuin 1: Sirt1 (105265765); NAD-dependent protein deacetylase/lipoamidase sirtuin 4: Sirt4 (105269185); NAD-dependent protein deacetylase sirtuin 5: 105265571; NAD-dependent protein deacetylase sirtuin 6: Sirt6 (105269967); NAD-dependent protein deacetylase sirtuin 7: Sirt7 (105272640).
  NAD+ => Nicotinamide. NAD+ + Protein N6-acetyl-L-lysine + H2O <=> Nicotinamide + Protein lysine + O-Acetyl-ADP-ribose + H+ (R10634, EC 2.3.1.286). Catalysed by NAD-dependent protein deacetylase sirtuin 1: Sirt1; NAD-dependent protein deacetylase/lipoamidase sirtuin 4: Sirt4; NAD-dependent protein deacetylase sirtuin 5: 105265571; NAD-dependent protein deacetylase sirtuin 6: Sirt6; NAD-dependent protein deacetylase sirtuin 7: Sirt7.
  Nicotinamide D-ribonucleotide => Nicotinamide-beta-riboside. Nicotinamide D-ribonucleotide + H2O <=> Nicotinamide-beta-riboside + Orthophosphate (R02323, EC 3.1.3.5). Catalysed by 5'-nucleotidase: Nt5b; 5'-nucleotidase: 105263153.
  Nicotinamide-beta-riboside <=> Nicotinamide. Nicotinamide-beta-riboside + Orthophosphate <=> Nicotinamide + alpha-D-Ribose 1-phosphate (R02294, EC 2.4.2.1). Catalysed by purine-nucleoside phosphorylase: 105270393.
  Nicotinamide-beta-riboside => Nicotinamide D-ribonucleotide. ATP + Nicotinamide-beta-riboside <=> ADP + Nicotinamide D-ribonucleotide (R02324, EC 2.7.1.22). Catalysed by nicotinamide/nicotinate riboside kinase: Nrk1.
